Organism: Candidatus Borrelia tachyglossi. Proteins placed by automatic annotation (unreviewed entries).

Sub-pathway: CTP from cytidine
Step 1 of 3: uridine/cytidine kinase (EC 2.7.1.48). Genes: udk (CR532_00070, A0A2S1LVV6)
  cytidine + ATP = CMP + ADP + H(+) [RHEA:24674]
  uridine + ATP = UMP + ADP + H(+) [RHEA:16825]

Pathway: CTP biosynthesis via salvage pathway (pyrimidine metabolism) in Candidatus Borrelia tachyglossi.
